A KEGG organism pathway
Organism: Pseudomyxococcus hansupus (Prokaryotes > Bacteria > Myxococcota > Pseudomyxococcus)
Derived from the reference map by orthology, which does not show that the pathway is active here.
Only part of this genome's gene assignments is listed here.

Reactions
  di-trans,poly-cis-Undecaprenyl diphosphate => di-trans,poly-cis-Undecaprenyl phosphate. di-trans,poly-cis-Undecaprenyl diphosphate + H2O <=> di-trans,poly-cis-Undecaprenyl phosphate + Orthophosphate (R05627, EC 3.6.1.27). Catalysed by undecaprenyl-diphosphatase: A176_000367; undecaprenyl-diphosphatase: A176_006404.
  UDP-N-acetyl-D-glucosamine + di-trans,poly-cis-Undecaprenyl phosphate => N-Acetyl-alpha-D-glucosaminyl-diphospho-ditrans,octacis-undecaprenol. UDP-N-acetyl-D-glucosamine + di-trans,poly-cis-Undecaprenyl phosphate <=> N-Acetyl-alpha-D-glucosaminyl-diphospho-ditrans,octacis-undecaprenol + UMP (R12859, EC 2.7.8.33). Catalysed by UDP-GlcNAc:undecaprenyl-phosphate/decaprenyl-phosphate GlcNAc-1-phosphate transferase: A176_005926.

Name of this pathway: Teichoic acid biosynthesis - Pseudomyxococcus hansupus
KEGG pathway mym00552
Class: Metabolism > Glycan biosynthesis and metabolism

Teichoic acids (TAs) are a class of cell surface glycopolymers found in the cell wall of Gram-positive bacteria. They are anionic polymers consisting of glycerol phosphate (GroP) or ribitol phosphate (RboP) repeat units linked by phosphodiester bonds. There are two types of teichoic acids: wall teichoic acid (WTA), which is attached to peptidoglycan by a disaccharide linkage unit, and lipoteichoic acid (LTA), which is attached to the plasma membrane by the Glc-DAG anchor. The repat units of both WTA and LTA may further be modified by glycosyl residues and/or D-alanine esters, generating structural variations.
